Biotin metabolism - Hemicordylus capensis (graceful crag lizard)
KEGG pathway hcg00780
Organism: Hemicordylus capensis (graceful crag lizard) (Eukaryotes > Animals > Reptiles > Squamata)
The steps and any description are KEGG's general ones. This genome's genes are matched to them by orthology.
Class: Metabolism > Metabolism of cofactors and vitamins

Reactions
  Malonyl-[acp] methyl ester => 3-Ketoglutaryl-[acp] methyl ester. Malonyl-[acp] methyl ester + Malonyl-[acyl-carrier protein] <=> 3-Ketoglutaryl-[acp] methyl ester + CO2 + Acyl-carrier protein (R10115, EC 2.3.1.179). Catalysed by 3-oxoacyl-[acyl-carrier-protein] synthase II: OXSM (128330695).
  Glutaryl-[acp] methyl ester => 3-Ketopimeloyl-[acp] methyl ester. Glutaryl-[acp] methyl ester + Malonyl-[acyl-carrier protein] <=> 3-Ketopimeloyl-[acp] methyl ester + CO2 + Acyl-carrier protein (R10119, EC 2.3.1.179). Catalysed by 3-oxoacyl-[acyl-carrier-protein] synthase II: OXSM.
  Biotin => Biotinyl-5'-AMP. ATP + Biotin <=> Diphosphate + Biotinyl-5'-AMP (R01074, EC 6.3.4.10, 6.3.4.11, 6.3.4.15, 6.3.4.9). Catalysed by biotin---protein ligase: HLCS (128350247).
  Biotinyl-5'-AMP => Holo-[carboxylase]. Biotinyl-5'-AMP + Apo-[carboxylase] <=> AMP + Holo-[carboxylase] (R05145, EC 6.3.4.10, 6.3.4.11, 6.3.4.15, 6.3.4.9). Catalysed by biotin---protein ligase: HLCS.
  Biocytin => L-Lysine + Biotin. Biocytin + H2O <=> Biotin + L-Lysine (R01077, EC 3.5.1.12). Catalysed by biotinidase: BTD (128331692).
